L-tyrosine biosynthesis in Lachnoclostridium phytofermentans ISDg

Class: Amino-acid biosynthesis. Proteins placed by automatic annotation (unreviewed entries).

Sub-pathway: (4-hydroxyphenyl)pyruvate from prephenate (NAD(+) route)
Step 1 of 1: prephenate dehydrogenase (EC 1.3.1.12). Genes: Cphy_2539 (A9KME6)
  prephenate + NAD(+) = 3-(4-hydroxyphenyl)pyruvate + CO2 + NADH [RHEA:13869]
